# Riboflavin metabolism - Capra hircus (goat)
KEGG pathway chx00740
Organism: Capra hircus (goat) (Eukaryotes > Animals > Mammals > Artiodactyla)
Genes are placed on KEGG's reference pathway by orthology. The organism may not use every step.
Class: Metabolism > Metabolism of cofactors and vitamins

Reactions:
Riboflavin => FMN. ATP + Riboflavin <=> ADP + FMN (R00549, EC 2.7.1.26). Catalysed by riboflavin kinase: RFK (102168725).
FMN => FAD. ATP + FMN <=> Diphosphate + FAD (R00161, EC 2.7.7.2). Catalysed by FAD synthetase: FLAD1 (102169817).
FMN => Riboflavin. FMN + H2O <=> Riboflavin + Orthophosphate (R00548, EC 3.1.3.2). Catalysed by tartrate-resistant acid phosphatase type 5: ACP5 (102191322); low molecular weight phosphotyrosine protein phosphatase: ACP1 (100861348); lysosomal acid phosphatase: ACP2 (102171997).
Riboflavin => Reduced riboflavin. Reduced riboflavin + NADP+ <=> Riboflavin + NADPH + H+ (R05707, EC 1.5.1.30). Catalysed by biliverdin reductase / flavin reductase: BLVRB (102187796).
FAD => FMN. FAD + H2O <=> AMP + FMN (R00160, EC 3.6.1.9). Catalysed by ectonucleotide pyrophosphatase/phosphodiesterase family member 1/3: ENPP3 (102169872), ENPP1 (102190787).
FAD => FADH2. FAD + NADPH + H+ <=> FADH2 + NADP+ (R09520, EC 1.5.1.30). Catalysed by biliverdin reductase / flavin reductase: BLVRB.
